Organism: Hipposideros armiger. Proteins placed by automatic annotation (unreviewed entries).

Sub-pathway: acetoacetate and fumarate from L-phenylalanine
Step 1 of 6: phenylalanine 4-monooxygenase (EC 1.14.16.1). Genes: PAH (M9P0Q7)
  (6R)-L-erythro-5,6,7,8-tetrahydrobiopterin + L-phenylalanine + O2 = (4aS,6R)-4a-hydroxy-L-erythro-5,6,7,8-tetrahydrobiopterin + L-tyrosine [RHEA:20273]
Step 2 of 6: tyrosine transaminase (EC 2.6.1.5); aromatic-amino-acid transaminase (EC 2.6.1.57). Genes: Tat (A0A059T9Q7)
  L-tyrosine + 2-oxoglutarate = 3-(4-hydroxyphenyl)pyruvate + L-glutamate [RHEA:15093]
Step 4 of 6: homogentisate 1,2-dioxygenase (EC 1.13.11.5). Genes: HGD (N0A8V3)
  homogentisate + O2 = 4-maleylacetoacetate + H(+) [RHEA:15449]
Step 5 of 6: maleylacetoacetate isomerase (EC 5.2.1.2); glutathione transferase (EC 2.5.1.18). Genes: GSTZ1 (A0A8B7R4F1)
  4-maleylacetoacetate = 4-fumarylacetoacetate [RHEA:14817]
  RX + glutathione = an S-substituted glutathione + a halide anion + H(+) [RHEA:16437]
Step 6 of 6: fumarylacetoacetase (EC 3.7.1.2). Genes: FAH (N0A0H7)
  4-fumarylacetoacetate + H2O = acetoacetate + fumarate + H(+) [RHEA:10244]

Not placed at a step:
Other members. Genes: TAT (A0A8B7SG08)

Pathway: L-phenylalanine degradation (amino-acid degradation) in Hipposideros armiger.
